Organism: Cenchrus purpureus
Source: MapMan bin assignment (PLAZA 5.0)

Genes assigned to this bin (12):
GWHGAORA001905, GWHGAORA001989, GWHGAORA001990, GWHGAORA002355, GWHGAORA030173, GWHGAORA036323, GWHGAORA036627, GWHGAORA036629, GWHGAORA036630, GWHGAORA040459, GWHGAORA046257, GWHGAORA061761

MapMan bin: Phytohormone action > cytokinin > perception and signal transduction > A-type ARR response negative regulator
Identifier: 11.4.2.5
Parent bin: Phytohormone action > cytokinin > perception and signal transduction
